Organism: Solanum lycopersicum
Source: MapMan bin assignment (MapMan store resource 539)

Genes assigned to this bin (3):
- LOC101260233 (DNA repair protein recA homolog 3, mitochondrial)
- LOC101261637 (DNA repair protein recA homolog 1, chloroplastic)
- LOC101263651 (DNA repair protein recA homolog 2, mitochondrial)

MapMan bin: Cell division > DNA replication > organelle machinery > genome stability maintenance > recombinase (RecA)
Identifier: 13.1.6.8.1
Parent bin: Cell division > DNA replication > organelle machinery > genome stability maintenance
